Riboflavin biosynthesis in Fusarium duplospermum

Class: Cofactor biosynthesis. Proteins placed by automatic annotation (unreviewed entries).

Sub-pathway: 2-hydroxy-3-oxobutyl phosphate from D-ribulose 5-phosphate
Step 1 of 1: 3,4-dihydroxy-2-butanone-4-phosphate synthase (EC 4.1.99.12). Genes: CEP54_005695 (A0A428QB28)
  D-ribulose 5-phosphate = (2S)-2-hydroxy-3-oxobutyl phosphate + formate + H(+) [RHEA:18457]

Sub-pathway: riboflavin from 2-hydroxy-3-oxobutyl phosphate and 5-amino-6-(D-ribitylamino)uracil
Step 1 of 2: 6,7-dimethyl-8-ribityllumazine synthase (EC 2.5.1.78). Genes: CEP54_007124 (A0A428Q3H0)
  (2S)-2-hydroxy-3-oxobutyl phosphate + 5-amino-6-(D-ribitylamino)uracil = 6,7-dimethyl-8-(1-D-ribityl)lumazine + phosphate + 2 H2O + H(+) [RHEA:26152]
